Transport, Outer Membrane in Rhodohalobacter halophilus JZ3C29
Subsystem of EMBL GEMs Rhodohalobacter halophilus JZ3C29, a genome-scale metabolic model of Rhodohalobacter halophilus JZ3C29. It holds 7 reactions and 3 genes.
The model file names no subsystems; reactions are grouped by the subsystem or pathway that their identifiers have in BiGG, VMH, KEGG or MetaCyc, so a group may be only a fragment of its pathway.

1. Arsenate transporter (extracellular to periplasm)
   Arsenate [extracellular space] <-> Arsenate [periplasm]
   Genes: WP_069131084.1 or WP_069132078.1

2. CHOLS LPAREN ex RPAREN
   Choline sulfate [extracellular space] <-> Choline sulfate [periplasm]
   Genes: WP_069130427.1

3. Guanine transport via diffusion (extracellular to periplasm)
   Guanine [extracellular space] <-> Guanine [periplasm]
   Genes: WP_069131084.1 or WP_069132078.1

4. 4-hydroxyphenylacetate transport via diffusion (extracellular to periplasm)
   4-Hydroxyphenylacetate [extracellular space] <-> 4-Hydroxyphenylacetate [periplasm]

5. Isobutyrate transport via diffusion (extracellular to periplasm)
   Isobutyrate [extracellular space] <-> Isobutyrate [periplasm]
   Genes: WP_069131084.1 or WP_069132078.1

6. Oxalate:Formate antiporter (extracellular to periplasm)
   Oxalate [extracellular space] <-> Oxalate [periplasm]
   Genes: WP_069131084.1 or WP_069132078.1

7. Toluene  outer membrane porin transport
   Toluene [extracellular space] <-> Toluene [periplasm]
   Genes: WP_069131084.1 or WP_069132078.1

Genes: WP_069131084.1, WP_069132078.1, WP_069130427.1